# Terpenoid backbone biosynthesis - Polynucleobacter necessarius
KEGG pathway pne00900
Organism: Polynucleobacter necessarius (Prokaryotes > Bacteria > Betaproteobacteria > Polynucleobacter)
Projected from a reference pathway through KEGG orthologs, so not all of it need apply to this organism.
Only part of this genome's gene assignments is listed here.
Class: Metabolism > Metabolism of terpenoids and polyketides

[C5 isoprenoid biosynthesis, non-mevalonate pathway (module M00096, partly present)]
Step 1: D-Glyceraldehyde 3-phosphate + Pyruvate <=> 1-Deoxy-D-xylulose 5-phosphate. Pyruvate + D-Glyceraldehyde 3-phosphate <=> 1-Deoxy-D-xylulose 5-phosphate + CO2 (R05636, EC 2.2.1.7). Catalysed by 1-deoxy-D-xylulose-5-phosphate synthase: Pnec_1422.
Step 2: 1-Deoxy-D-xylulose 5-phosphate => 2-C-Methyl-D-erythritol 4-phosphate. 2-C-Methyl-D-erythritol 4-phosphate + NADP+ <=> 1-Deoxy-D-xylulose 5-phosphate + NADPH + H+ (R05688, EC 1.1.1.267). Catalysed by 1-deoxy-D-xylulose-5-phosphate reductoisomerase: Pnec_0513.
Step 3: 2-C-Methyl-D-erythritol 4-phosphate => 4-(Cytidine 5'-diphospho)-2-C-methyl-D-erythritol. 2-C-Methyl-D-erythritol 4-phosphate + CTP <=> 4-(Cytidine 5'-diphospho)-2-C-methyl-D-erythritol + Diphosphate (R05633, EC 2.7.7.60). Catalysed by 2-C-methyl-D-erythritol 4-phosphate cytidylyltransferase: Pnec_0911.
Step 4: 4-(Cytidine 5'-diphospho)-2-C-methyl-D-erythritol => 2-Phospho-4-(cytidine 5'-diphospho)-2-C-methyl-D-erythritol. 4-(Cytidine 5'-diphospho)-2-C-methyl-D-erythritol + ATP <=> 2-Phospho-4-(cytidine 5'-diphospho)-2-C-methyl-D-erythritol + ADP (R05634, EC 2.7.1.148). Catalysed by 4-diphosphocytidyl-2-C-methyl-D-erythritol kinase: Pnec_1624.
Step 5: 2-Phospho-4-(cytidine 5'-diphospho)-2-C-methyl-D-erythritol => 2-C-Methyl-D-erythritol 2,4-cyclodiphosphate. 2-Phospho-4-(cytidine 5'-diphospho)-2-C-methyl-D-erythritol <=> 2-C-Methyl-D-erythritol 2,4-cyclodiphosphate + CMP (R05637, EC 4.6.1.12). Catalysed by 2-C-methyl-D-erythritol 2,4-cyclodiphosphate synthase: Pnec_0910.
Step 6: 2-C-Methyl-D-erythritol 2,4-cyclodiphosphate => 1-Hydroxy-2-methyl-2-butenyl 4-diphosphate. 2-C-Methyl-D-erythritol 2,4-cyclodiphosphate + 2 Reduced ferredoxin <=> 1-Hydroxy-2-methyl-2-butenyl 4-diphosphate + H2O + 2 Oxidized ferredoxin (R08689, EC 1.17.7.1). Catalysed by (E)-4-hydroxy-3-methylbut-2-enyl-diphosphate synthase: Pnec_0664. Alternatively: 1-Hydroxy-2-methyl-2-butenyl 4-diphosphate + H2O + Oxidized flavodoxin <=> 2-C-Methyl-D-erythritol 2,4-cyclodiphosphate + Reduced flavodoxin (R10859, EC 1.17.7.3). Catalysed by (E)-4-hydroxy-3-methylbut-2-enyl-diphosphate synthase: Pnec_0664.
Step 7: 1-Hydroxy-2-methyl-2-butenyl 4-diphosphate => Isopentenyl diphosphate. 1-Hydroxy-2-methyl-2-butenyl 4-diphosphate + 2 Reduced ferredoxin + 2 H+ <=> Isopentenyl diphosphate + 2 Oxidized ferredoxin + H2O (R05884, EC 1.17.7.4). Catalysed by 4-hydroxy-3-methylbut-2-en-1-yl diphosphate reductase: Pnec_1449.
Step 8: Isopentenyl diphosphate <=> Dimethylallyl diphosphate. Reaction R01123.

[C10-C20 isoprenoid biosynthesis, bacteria (module M00364, partly present)]
Step 1: Dimethylallyl diphosphate + Isopentenyl diphosphate => Geranyl diphosphate. Dimethylallyl diphosphate + Isopentenyl diphosphate <=> Diphosphate + Geranyl diphosphate (R01658, EC 2.5.1.1). Catalysed by farnesyl diphosphate synthase: Pnec_1423.
Step 2: Geranyl diphosphate + Isopentenyl diphosphate => trans,trans-Farnesyl diphosphate. Geranyl diphosphate + Isopentenyl diphosphate <=> Diphosphate + trans,trans-Farnesyl diphosphate (R02003, EC 2.5.1.10). Catalysed by farnesyl diphosphate synthase: Pnec_1423.
Step 3: trans,trans-Farnesyl diphosphate + Isopentenyl diphosphate => Geranylgeranyl diphosphate. Reaction R02061.

[Further reactions]
Acetyl-CoA <=> Acetoacetyl-CoA. 2 Acetyl-CoA <=> CoA + Acetoacetyl-CoA (R00238, EC 2.3.1.9). Catalysed by acetyl-CoA C-acetyltransferase: Pnec_0914.
1-Hydroxy-2-methyl-2-butenyl 4-diphosphate => Dimethylallyl diphosphate. Dimethylallyl diphosphate + 2 Oxidized ferredoxin + H2O <=> 1-Hydroxy-2-methyl-2-butenyl 4-diphosphate + 2 Reduced ferredoxin + 2 H+ (R08210, EC 1.17.7.4). Catalysed by 4-hydroxy-3-methylbut-2-en-1-yl diphosphate reductase: Pnec_1449.
trans,trans-Farnesyl diphosphate => di-trans,poly-cis-Undecaprenyl diphosphate. trans,trans-Farnesyl diphosphate + 8 Isopentenyl diphosphate <=> di-trans,poly-cis-Undecaprenyl diphosphate + 8 Diphosphate (R06447, EC 2.5.1.31). Catalysed by undecaprenyl diphosphate synthase: Pnec_0511.
trans,trans-Farnesyl diphosphate => all-trans-Octaprenyl diphosphate. trans,trans-Farnesyl diphosphate + 5 Isopentenyl diphosphate <=> all-trans-Octaprenyl diphosphate + 5 Diphosphate (R09248, EC 2.5.1.90). Catalysed by octaprenyl-diphosphate synthase: Pnec_0211.
S-Farnesyl protein => Protein C-terminal S-farnesyl-L-cysteine. S-Farnesyl protein + H2O <=> Protein C-terminal S-farnesyl-L-cysteine + Peptide (R09845, EC 3.4.24.84). Catalysed by STE24 endopeptidase: Pnec_1277.
